Fatty acid beta-oxidation in Maritimibacter harenae

Class: Lipid metabolism. Proteins placed by automatic annotation (unreviewed entries).

Member: long-chain-acyl-CoA dehydrogenase (EC 1.3.8.8); medium-chain acyl-CoA dehydrogenase (EC 1.3.8.7). Genes: GQE99_03005 (A0A845LW08)
  a long-chain 2,3-saturated fatty acyl-CoA + oxidized [electron-transfer flavoprotein] + H(+) = a long-chain (2E)-enoyl-CoA + reduced [electron-transfer flavoprotein] [RHEA:17721]
  a medium-chain 2,3-saturated fatty acyl-CoA + oxidized [electron-transfer flavoprotein] + H(+) = a medium-chain (2E)-enoyl-CoA + reduced [electron-transfer flavoprotein] [RHEA:14477]
Member: 3-hydroxyacyl-CoA dehydrogenase (EC 1.1.1.35). Genes: GQE99_01400 (A0A845LY25), GQE99_02130 (A0A845LYE5), GQE99_05030 (A0A845LYE6), GQE99_03015 (A0A845M2L9), GQE99_07005 (A0A845M4X8), GQE99_12905 (A0A845M8K1)
  a (3S)-3-hydroxyacyl-CoA + NAD(+) = a 3-oxoacyl-CoA + NADH + H(+) [RHEA:22432]
Other members. Genes: GQE99_05680 (A0A845LYT3), GQE99_01880 (A0A845M2M8)
